Organism: Miscanthus sinensis
Source: MapMan bin assignment (PLAZA 5.0)

Genes assigned to this bin (2):
- Misin07G134900
- Misin13G056600

MapMan bin: Protein biosynthesis > organelle machinery > mitochondrial ribosome > large ribosomal subunit proteome > component mtRPL27
Identifier: 17.7.1.1.24
Parent bin: Protein biosynthesis > organelle machinery > mitochondrial ribosome > large ribosomal subunit proteome
